One subsystem of AGORA2 Salmonella bongori N268 08, a genome-scale metabolic model of Salmonella bongori N268 08, version 2.01: 4 reactions and 4 genes.

- Adenine + 5-Phospho-alpha-D-ribose 1-diphosphate => AMP + Diphosphate in the cytosol. Adenine Phosphoribosyltransferase (EC 2.4.2.7, 2.4.2.8), encoded by A464_RS02100.
- Guanine + 5-Phospho-alpha-D-ribose 1-diphosphate => GMP + Diphosphate in the cytosol. Guanine Phosphoribosyltransferase (EC 2.4.2.22, 2.4.2.7, 2.4.2.8), encoded by A464_RS00810 or A464_RS01330.
- Hypoxanthine + 5-Phospho-alpha-D-ribose 1-diphosphate => IMP + Diphosphate in the cytosol. Hypoxanthine Phosphoribosyltransferase (Hypoxanthine) (EC 2.4.2.8), encoded by A464_RS00810.
- 5-Phospho-alpha-D-ribose 1-diphosphate + uracil => Diphosphate + UMP in the cytosol. uracil phosphoribosyltransferase (EC 2.4.2.9), encoded by unknown gene and A464_RS12610.

Genes: A464_RS02100, A464_RS00810, A464_RS01330, A464_RS12610

Subsystem: Nucleotide salvage pathway